Pathway: Fatty acid biosynthesis - Miniphocaeibacter halophilus
KEGG pathway mhap00061
Organism: Miniphocaeibacter halophilus (Prokaryotes > Bacteria > other Bacillota > Miniphocaeibacter)
The steps and any description are KEGG's general ones. This genome's genes are matched to them by orthology.
Class: Metabolism > Lipid metabolism

Fatty acid biosynthesis, elongation (module M00083, complete in this genome):
Step 1: Acetyl-[acyl-carrier protein] + Malonyl-[acyl-carrier protein] => Acetoacetyl-[acp]. Acetyl-[acyl-carrier protein] + Malonyl-[acyl-carrier protein] <=> Acetoacetyl-[acp] + CO2 + Acyl-carrier protein (R04355, EC 2.3.1.179). Catalysed by 3-oxoacyl-[acyl-carrier-protein] synthase II: fabF (JFY71_00995).
Step 2: Acetoacetyl-[acp] <=> (3R)-3-Hydroxybutanoyl-[acyl-carrier protein]. (3R)-3-Hydroxybutanoyl-[acyl-carrier protein] + NADP+ <=> Acetoacetyl-[acp] + NADPH + H+ (R04533, EC 1.1.1.100). Catalysed by 3-oxoacyl-[acyl-carrier protein] reductase: fabG (JFY71_01000).
Step 3: (3R)-3-Hydroxybutanoyl-[acyl-carrier protein] <=> But-2-enoyl-[acyl-carrier protein]. (3R)-3-Hydroxybutanoyl-[acyl-carrier protein] <=> But-2-enoyl-[acyl-carrier protein] + H2O (R04428, EC 4.2.1.59). Catalysed by 3-hydroxyacyl-[acyl-carrier-protein] dehydratase: fabZ (JFY71_00990).
Step 4: But-2-enoyl-[acyl-carrier protein] <=> Butyryl-[acp]. Butyryl-[acp] + NAD+ <=> But-2-enoyl-[acyl-carrier protein] + NADH + H+ (R04429, EC 1.3.1.9). Catalysed by enoyl-[acyl-carrier protein] reductase II: JFY71_01015.
Step 5: Butyryl-[acp] + Malonyl-[acyl-carrier protein] => 3-Oxohexanoyl-[acp]. Butyryl-[acp] + Malonyl-[acyl-carrier protein] <=> 3-Oxohexanoyl-[acp] + CO2 + Acyl-carrier protein (R04952, EC 2.3.1.179). Catalysed by 3-oxoacyl-[acyl-carrier-protein] synthase II: fabF.
Step 6: 3-Oxohexanoyl-[acp] <=> (3R)-3-Hydroxyhexanoyl-[acyl-carrier protein]. (3R)-3-Hydroxyhexanoyl-[acyl-carrier protein] + NADP+ <=> 3-Oxohexanoyl-[acp] + NADPH + H+ (R04953, EC 1.1.1.100). Catalysed by 3-oxoacyl-[acyl-carrier protein] reductase: fabG.
Step 7: (3R)-3-Hydroxyhexanoyl-[acyl-carrier protein] <=> trans-Hex-2-enoyl-[acp]. (3R)-3-Hydroxyhexanoyl-[acyl-carrier protein] <=> trans-Hex-2-enoyl-[acp] + H2O (R04954, EC 4.2.1.59). Catalysed by 3-hydroxyacyl-[acyl-carrier-protein] dehydratase: fabZ.
Step 8: trans-Hex-2-enoyl-[acp] <=> Hexanoyl-[acp]. Hexanoyl-[acp] + NAD+ <=> trans-Hex-2-enoyl-[acp] + NADH + H+ (R04955, EC 1.3.1.9). Catalysed by enoyl-[acyl-carrier protein] reductase II: JFY71_01015.
Step 9: Hexanoyl-[acp] + Malonyl-[acyl-carrier protein] => 3-Oxooctanoyl-[acp]. Hexanoyl-[acp] + Malonyl-[acyl-carrier protein] <=> 3-Oxooctanoyl-[acp] + CO2 + Acyl-carrier protein (R04957, EC 2.3.1.179). Catalysed by 3-oxoacyl-[acyl-carrier-protein] synthase II: fabF.
Step 10: 3-Oxooctanoyl-[acp] <=> (3R)-3-Hydroxyoctanoyl-[acyl-carrier protein]. (3R)-3-Hydroxyoctanoyl-[acyl-carrier protein] + NADP+ <=> 3-Oxooctanoyl-[acp] + NADPH + H+ (R04536, EC 1.1.1.100). Catalysed by 3-oxoacyl-[acyl-carrier protein] reductase: fabG.
Step 11: (3R)-3-Hydroxyoctanoyl-[acyl-carrier protein] <=> trans-Oct-2-enoyl-[acp]. (3R)-3-Hydroxyoctanoyl-[acyl-carrier protein] <=> trans-Oct-2-enoyl-[acp] + H2O (R04537, EC 4.2.1.59). Catalysed by 3-hydroxyacyl-[acyl-carrier-protein] dehydratase: fabZ.
Step 12: trans-Oct-2-enoyl-[acp] <=> Octanoyl-[acp]. Octanoyl-[acp] + NAD+ <=> trans-Oct-2-enoyl-[acp] + NADH + H+ (R04958, EC 1.3.1.9). Catalysed by enoyl-[acyl-carrier protein] reductase II: JFY71_01015.
Step 13: Octanoyl-[acp] + Malonyl-[acyl-carrier protein] => 3-Oxodecanoyl-[acp]. Octanoyl-[acp] + Malonyl-[acyl-carrier protein] <=> 3-Oxodecanoyl-[acp] + CO2 + Acyl-carrier protein (R04960, EC 2.3.1.179). Catalysed by 3-oxoacyl-[acyl-carrier-protein] synthase II: fabF.
Step 14: 3-Oxodecanoyl-[acp] <=> (3R)-3-Hydroxydecanoyl-[acyl-carrier protein]. (3R)-3-Hydroxydecanoyl-[acyl-carrier protein] + NADP+ <=> 3-Oxodecanoyl-[acp] + NADPH (R04534, EC 1.1.1.100). Catalysed by 3-oxoacyl-[acyl-carrier protein] reductase: fabG.
Step 15: (3R)-3-Hydroxydecanoyl-[acyl-carrier protein] <=> trans-Dec-2-enoyl-[acp]. (3R)-3-Hydroxydecanoyl-[acyl-carrier protein] <=> trans-Dec-2-enoyl-[acp] + H2O (R04535, EC 4.2.1.59). Catalysed by 3-hydroxyacyl-[acyl-carrier-protein] dehydratase: fabZ.
Step 16: trans-Dec-2-enoyl-[acp] <=> Decanoyl-[acp]. Decanoyl-[acp] + NAD+ <=> trans-Dec-2-enoyl-[acp] + NADH + H+ (R04961, EC 1.3.1.9). Catalysed by enoyl-[acyl-carrier protein] reductase II: JFY71_01015.
Step 17: Decanoyl-[acp] + Malonyl-[acyl-carrier protein] => 3-Oxododecanoyl-[acp]. Decanoyl-[acp] + Malonyl-[acyl-carrier protein] <=> 3-Oxododecanoyl-[acp] + CO2 + Acyl-carrier protein (R04963, EC 2.3.1.179). Catalysed by 3-oxoacyl-[acyl-carrier-protein] synthase II: fabF.
Step 18: 3-Oxododecanoyl-[acp] <=> (3R)-3-Hydroxydodecanoyl-[acyl-carrier protein]. (3R)-3-Hydroxydodecanoyl-[acyl-carrier protein] + NADP+ <=> 3-Oxododecanoyl-[acp] + NADPH + H+ (R04964, EC 1.1.1.100). Catalysed by 3-oxoacyl-[acyl-carrier protein] reductase: fabG.
Step 19: (3R)-3-Hydroxydodecanoyl-[acyl-carrier protein] <=> trans-Dodec-2-enoyl-[acp]. (3R)-3-Hydroxydodecanoyl-[acyl-carrier protein] <=> trans-Dodec-2-enoyl-[acp] + H2O (R04965, EC 4.2.1.59). Catalysed by 3-hydroxyacyl-[acyl-carrier-protein] dehydratase: fabZ.
Step 20: trans-Dodec-2-enoyl-[acp] <=> Dodecanoyl-[acyl-carrier protein]. Dodecanoyl-[acyl-carrier protein] + NAD+ <=> trans-Dodec-2-enoyl-[acp] + NADH + H+ (R04724, EC 1.3.1.9). Catalysed by enoyl-[acyl-carrier protein] reductase II: JFY71_01015.
Step 21: Dodecanoyl-[acyl-carrier protein] + Malonyl-[acyl-carrier protein] => 3-Oxotetradecanoyl-[acp]. Dodecanoyl-[acyl-carrier protein] + Malonyl-[acyl-carrier protein] <=> 3-Oxotetradecanoyl-[acp] + CO2 + Acyl-carrier protein (R04726, EC 2.3.1.179). Catalysed by 3-oxoacyl-[acyl-carrier-protein] synthase II: fabF.
Step 22: 3-Oxotetradecanoyl-[acp] <=> (3R)-3-Hydroxytetradecanoyl-[acyl-carrier protein]. (3R)-3-Hydroxytetradecanoyl-[acyl-carrier protein] + NADP+ <=> 3-Oxotetradecanoyl-[acp] + NADPH + H+ (R04566, EC 1.1.1.100). Catalysed by 3-oxoacyl-[acyl-carrier protein] reductase: fabG.
Step 23: (3R)-3-Hydroxytetradecanoyl-[acyl-carrier protein] <=> trans-Tetradec-2-enoyl-[acp]. (3R)-3-Hydroxytetradecanoyl-[acyl-carrier protein] <=> trans-Tetradec-2-enoyl-[acp] + H2O (R04568, EC 4.2.1.59). Catalysed by 3-hydroxyacyl-[acyl-carrier-protein] dehydratase: fabZ.
Step 24: trans-Tetradec-2-enoyl-[acp] <=> Tetradecanoyl-[acp]. Tetradecanoyl-[acp] + NAD+ <=> trans-Tetradec-2-enoyl-[acp] + NADH + H+ (R04966, EC 1.3.1.9). Catalysed by enoyl-[acyl-carrier protein] reductase II: JFY71_01015.
Step 25: Tetradecanoyl-[acp] + Malonyl-[acyl-carrier protein] => 3-Oxohexadecanoyl-[acp]. Tetradecanoyl-[acp] + Malonyl-[acyl-carrier protein] <=> 3-Oxohexadecanoyl-[acp] + CO2 + Acyl-carrier protein (R04968, EC 2.3.1.179). Catalysed by 3-oxoacyl-[acyl-carrier-protein] synthase II: fabF.
Step 26: 3-Oxohexadecanoyl-[acp] <=> (3R)-3-Hydroxypalmitoyl-[acyl-carrier protein]. (3R)-3-Hydroxypalmitoyl-[acyl-carrier protein] + NADP+ <=> 3-Oxohexadecanoyl-[acp] + NADPH + H+ (R04543, EC 1.1.1.100). Catalysed by 3-oxoacyl-[acyl-carrier protein] reductase: fabG.
Step 27: (3R)-3-Hydroxypalmitoyl-[acyl-carrier protein] <=> trans-Hexadec-2-enoyl-[acp]. (3R)-3-Hydroxypalmitoyl-[acyl-carrier protein] <=> trans-Hexadec-2-enoyl-[acp] + H2O (R04544, EC 4.2.1.59). Catalysed by 3-hydroxyacyl-[acyl-carrier-protein] dehydratase: fabZ.
Step 28: trans-Hexadec-2-enoyl-[acp] <=> Hexadecanoyl-[acp]. Hexadecanoyl-[acp] + NAD+ <=> trans-Hexadec-2-enoyl-[acp] + NADH + H+ (R04969, EC 1.3.1.9). Catalysed by enoyl-[acyl-carrier protein] reductase II: JFY71_01015.

Fatty acid biosynthesis, initiation (module M00082, complete in this genome):
Step 1: Acetyl-CoA <=> Malonyl-CoA. ATP + Acetyl-CoA + HCO3- <=> ADP + Orthophosphate + Malonyl-CoA (R00742, EC 6.4.1.2). Catalysed by acetyl-CoA carboxylase, biotin carboxylase subunit: accC (JFY71_01035); acetyl-CoA carboxylase carboxyl transferase subunit alpha: JFY71_01025; acetyl-CoA carboxylase carboxyl transferase subunit beta: JFY71_01030; acetyl-CoA carboxylase biotin carboxyl carrier protein: accB (JFY71_01040).
Step 2: Malonyl-CoA => Malonyl-[acyl-carrier protein]. Malonyl-CoA + Acyl-carrier protein <=> CoA + Malonyl-[acyl-carrier protein] (R01626, EC 2.3.1.39). Catalysed by [acyl-carrier-protein] S-malonyltransferase: fabD (JFY71_01005).
Step 3: From the substrate of step 1: Acetyl-CoA => Acetyl-[acyl-carrier protein]. Reaction R01624. No gene is listed for this step.
Step 4: Acetyl-[acyl-carrier protein] + Malonyl-[acyl-carrier protein] => Acetoacetyl-[acp]. Reaction R04355 (fabF), as in step 1 of module M00083.
Alternative to steps 3-4: Acetyl-CoA + Malonyl-[acyl-carrier protein] => Acetoacetyl-[acp]. Acetyl-CoA + Malonyl-[acyl-carrier protein] <=> Acetoacetyl-[acp] + CoA + CO2 (R10707, EC 2.3.1.180). Catalysed by 3-oxoacyl-[acyl-carrier-protein] synthase III: JFY71_01020.

Further reactions:
Acyl-[acyl-carrier protein] + Malonyl-[acyl-carrier protein] => 3-Oxoacyl-[acyl-carrier protein]. Acyl-[acyl-carrier protein] + Malonyl-[acyl-carrier protein] <=> 3-Oxoacyl-[acyl-carrier protein] + CO2 + Acyl-carrier protein (R02768, EC 2.3.1.179). Catalysed by 3-oxoacyl-[acyl-carrier-protein] synthase II: fabF.
3-Oxoacyl-[acyl-carrier protein] <=> (3R)-3-Hydroxyacyl-[acyl-carrier protein]. (3R)-3-Hydroxyacyl-[acyl-carrier protein] + NADP+ <=> 3-Oxoacyl-[acyl-carrier protein] + NADPH + H+ (R02767, EC 1.1.1.100). Catalysed by 3-oxoacyl-[acyl-carrier protein] reductase: fabG.
(3R)-3-Hydroxyacyl-[acyl-carrier protein] <=> trans-2,3-Dehydroacyl-[acyl-carrier protein]. (3R)-3-Hydroxyacyl-[acyl-carrier protein] <=> trans-2,3-Dehydroacyl-[acyl-carrier protein] + H2O (R10208, EC 4.2.1.59). Catalysed by 3-hydroxyacyl-[acyl-carrier-protein] dehydratase: fabZ.
trans-2,3-Dehydroacyl-[acyl-carrier protein] <=> Acyl-[acyl-carrier protein]. Acyl-[acyl-carrier protein] + NAD+ <=> trans-2,3-Dehydroacyl-[acyl-carrier protein] + NADH + H+ (R01403, EC 1.3.1.9). Catalysed by enoyl-[acyl-carrier protein] reductase II: JFY71_01015.
Hexadecanoyl-[acp] + Malonyl-[acyl-carrier protein] => 3-Oxostearoyl-[acp]. Hexadecanoyl-[acp] + Malonyl-[acyl-carrier protein] <=> 3-Oxostearoyl-[acp] + Acyl-carrier protein + CO2 (R07762, EC 2.3.1.179). Catalysed by 3-oxoacyl-[acyl-carrier-protein] synthase II: fabF.
3-Oxostearoyl-[acp] <=> (3R)-3-Hydroxyoctadecanoyl-[acyl-carrier protein]. 3-Oxostearoyl-[acp] + NADPH + H+ <=> (3R)-3-Hydroxyoctadecanoyl-[acyl-carrier protein] + NADP+ (R07763, EC 1.1.1.100). Catalysed by 3-oxoacyl-[acyl-carrier protein] reductase: fabG.
(3R)-3-Hydroxyoctadecanoyl-[acyl-carrier protein] <=> (2E)-Octadecenoyl-[acp]. (3R)-3-Hydroxyoctadecanoyl-[acyl-carrier protein] <=> (2E)-Octadecenoyl-[acp] + H2O (R07764, EC 2.3.1.-, 4.2.1.-). Catalysed by 3-hydroxyacyl-[acyl-carrier-protein] dehydratase: fabZ.
(2E)-Octadecenoyl-[acp] <=> Octadecanoyl-[acyl-carrier protein]. (2E)-Octadecenoyl-[acp] + NADH + H+ <=> Octadecanoyl-[acyl-carrier protein] + NAD+ (R07765, EC 1.3.1.9). Catalysed by enoyl-[acyl-carrier protein] reductase II: JFY71_01015.

Other genes on the map:
acpP (JFY71_01045): acyl carrier protein [K02078]
JFY71_09615: acyl carrier protein [K02078]

Modules complete in this genome:
Fatty acid biosynthesis, initiation (M00082)
Fatty acid biosynthesis, elongation (M00083)
